Polypeptide chain elongation in Streptobacillus felis

Class: Protein biosynthesis. Proteins placed by automatic annotation (unreviewed entries).

Other members. Genes: efp (HP397_00540, A0A7Z0PFM6)
